Organism: Capsella grandiflora
Source: CgrandifloraCyc enzyme list, placed on PMN pathways by enzyme name (computationally predicted pathway/genome database)

Steps:
1. glycine + a [glycine-cleavage complex H protein] N6-[(R)-lipoyl]-L-lysine + H+ <=> a [glycine-cleavage complex H protein] N6-aminomethyldihydrolipoyl-L-lysine + CO2 (EC 1.4.4.2)
   enzyme: glycine decarboxylase, encoded by Cagra.3997s0002, Cagra.0263s0010, Cagra.0993s0021, Cagra.4093s0031
   follows step 3
2. a [glycine-cleavage complex H protein] N6-aminomethyldihydrolipoyl-L-lysine + a tetrahydrofolate <=> a [glycine-cleavage complex H protein] N6-dihydrolipoyl-L-lysine + a 5,10-methylenetetrahydrofolate + ammonium (EC 2.1.2.10)
   enzyme: aminomethyltransferase, encoded by Cagra.0568s0094, Cagra.0263s0010, Cagra.0993s0021, Cagra.1216s0020
3. a [glycine-cleavage complex H protein] N6-dihydrolipoyl-L-lysine + NAD+ <=> a [glycine-cleavage complex H protein] N6-[(R)-lipoyl]-L-lysine + NADH + H+ (EC 1.8.1.4)
   enzyme: H-Gcv-protein-(dihydrolipoyl)lysine:NAD+ oxidoreductase, encoded by Cagra.0263s0010, Cagra.0993s0021

Genes (6): Cagra.3997s0002, Cagra.0263s0010, Cagra.0993s0021, Cagra.4093s0031, Cagra.0568s0094, Cagra.1216s0020

This is the pathway glycine cleavage

Identifier: GLYCLEAV-PWY
Synonyms: glycine cleavage system; glycine decarboxylase complex; gcv system; glycine cleavage complex
Pathway class: Glycine Degradation
Evidence in the reference record: experimental

Summary (from the reference record of this pathway):
General Background 2-oxo acid dehydrogenase complexes convert 2-oxo acids to the corresponding acyl-CoA derivatives and produce NADH and CO2 in an irreversible reaction. Five members of this family are known at present, including the pyruvate dehydrogenase complex (PDHC), the 2-oxoglutarate dehydrogenase complex (OGDHC), the branched-chain α-keto acid dehydrogenase complex (BCDHC), the glycine cleavage complex (GDHC - this pathway), and the acetoin dehydrogenase complex (ADHC). They all function at strategic points in (usually aerobic) catabolic pathways and are subject to stringent control [PMID 9655933]. With the exception of GDHC, the 2-oxo acid dehydrogenase complexes share a common structure. They consist of three main components, namely a 2-oxo acid dehydrogenase (E1), a dihydrolipoamide acyltransferase (E2), and dihydrolipoamide dehydrogenase (E3). In Gram-positive bacteria and mitochondria, the E1 component is a heterodimer composed of two subunits, while in Gram-negative bacteria it is made of a single type of subunit. In all cases described so far, many copies of each subunit assemble to form the full complex. For example, the Escherichia coli K-12 pyruvate dehydrogenase comprises 24, 24, and 12 units of the E1, E2, and E3 components, respectively. The core of the complex is made of either 24 (Gram-negative bacteria) or 60 (mitochondria) E2 units, which contain the lipoyl active site in the form of lipoyllysine, as well as binding sites for the other two subunits. E1, which contains a thiamine diphosphate cofactor, catalyzes the binding of the 2-oxo acid to the lipoyl group of E2, which then transfers an acyl group (the nature of the acyl group depends on the particular enzyme) to coenzyme A, forming an acyl-CoA. During this transfer, the lipoyl group is reduced to dihydrolipoyl. E3 then transfers the protons to NAD, forming NADH and restoring the dihydrolipoyllysine group back to lipoyllysine. Cryoelectron microscopy of PDHC from Geobacillus stearothermophilus [PMID 12411477] and ox kidney [PMID 11752427] has revealed that the E2 inner core is surrounded by an outer shell of E1 and E3 components, with the lipoyl domains confined to the annular space between them where they must make successive journeys between the three types of active sites (E1-E3), which are physically far apart [PMID 12795594]. About This Pathway In eukaryotes the mitochondrial glycine cleavage complex (glycine decarboxylase complex) is a loosely-associated multienzyme complex that catalyzes the oxidative cleavage of glycine to carbon dioxide, ammonia, and a methylene group, in a multistep reaction (in [PMID 15791207]). The methylene group, carried by 5,10-methylenetetrahydropteroyl mono-L-glutamate, enters cellular one-carbon metabolism. In mammals, it is the primary pathway for glycine catabolism [PMID 6402507]. The glycine cleavage complex is composed of four different proteins: the P-protein (EC 1.4.4.2, glycine dehydrogenase (aminomethyl-transferring)); the T-protein (EC 2.1.2.10, aminomethyltransferase); the L-protein (EC 1.8.1.4, dihydrolipoyl dehydrogenase); and the H-protein (lipoyl-carrier protein, a non-enzyme that contains a lipoyl group that interacts successively with the three other components of the complex during the enzymatic reactions. The L-protein (also known as the E3 component) also participates in the pyruvate decarboxylation to acetyl CoA, the 2-oxoglutarate decarboxylation to succinyl-CoA, and the 2-oxoisovalerate decarboxylation to isobutanoyl-CoA multienzyme systems. In plants, this complex is known as the glycine decarboxylase complex and functions in photorespiration. Its components from the mitochondria of Pisum sativum (pea) leaf have been extensively studied [PMID 3080433] and reviewed in [PMID 11286922]. In vertebrates, the components of the glycine cleavage complex from Gallus gallus (chicken) have been well studied [PMID 1993704, 1526969, 1993703]. The glycine cleavage complex is also present in bacteria as shown here for the Escherichia coli glycine cleavage system [PMID 11495998]. In addition, components of the glycine cleavage complex have been characterized in archaea including the T-protein from Pyrococcus horikoshii [PMID 15272174] and the L-protein from halophilic archaebacteria [PMID 6426463, 8655478] (although the role of the L-protein in glycine metabolism in halophiles is unclear [PMID 8655478]). In yeast, studies have been done on the regulation of genes encoding components of the glycine cleavage complex [PMID 12702322]. In humans, non-ketotic hyperglycinemia results from deficiency-causing mutations in the genes encoding P-protein, or T-protein. This autosomal recessively inherited disorder results in accumulation of large amounts of glycine in body fluids such as plasma and cerebrospinal fluid, causing severe neurological symptoms [PMID 16450403] and in [PMID 16051266]. Mutations in gene DLD that encodes L-protein can result in lipoamide dehydrogenase deficiency, a disease with multiple physiological symptoms and significant morbidity [PMID 9934985]. Crystal structures of the components of the glycine cleavage complex have been determined from plant, animal, and bacterial sources. References include: P-protein [PMID 15791207], T-protein [PMID 15272174, 16051266], L-protein [PMID 10806386], and H-protein [PMID 10806386]. The reactions of the glycine cleavage complex are reversible, and also provide a route for glycine biosynthesis (see MetaCyc pathway glycine biosynthesis II).
